One subsystem of eciYali_batch (ecModels, model), a genome-scale metabolic model of Yarrowia lipolytica CLIB122: 9 reactions and 4 genes.

- H2O + 4-(phosphonooxy)-L-threonine + 7.9365e-05 prot_Q6C0N3 -> phosphate + 4-hydroxy-L-threonine in the cytoplasm. 4-hydroxy-L-threonine synthase (No1), encoded by YALI0F23221g.
- 3-phospho-hydroxypyruvate + L-glutamate + 0.00011156 prot_Q6C2N1 -> 2-oxoglutarate + 3-phospho-serine in the cytoplasm. phosphoserine transaminase (No1), encoded by YALI0F06468g.
- H2O + oxygen + pyridoxamine 5'-phosphate + 0.0026969 prot_Q6C946 -> ammonium + hydrogen peroxide + pyridoxal 5'-phosphate in the cytoplasm. pyridoxamine 5'-phosphate oxidase (No1), encoded by YALI0D14322g.
- hydrogen peroxide + pyridoxal 5'-phosphate + 8.4175e-06 prot_Q6C946 -> oxygen + pyridoxine 5'-phosphate in the cytoplasm. pyridoxine 5'-phosphate oxidase (reversible) (No1), encoded by YALI0D14322g.
- oxygen + pyridoxine 5'-phosphate + 0.00039683 prot_Q6C946 -> hydrogen peroxide + pyridoxal 5'-phosphate in the cytoplasm. pyridoxine 5'-phosphate oxidase (No1), encoded by YALI0D14322g.
- oxygen + pyridoxine + 0.00039683 prot_Q6C946 -> hydrogen peroxide + pyridoxal in the cytoplasm. pyridoxine oxidase (No1), encoded by YALI0D14322g.
- ammonium + 2 H2O + 0.5 oxygen + pyridoxal + 0.00039683 prot_Q6C946 -> 2 hydrogen peroxide + pyridoxamine in the cytoplasm. pyridoxal oxidase (No1), encoded by YALI0D14322g.
- H2O + O-phospho-L-homoserine + 6.8083e-08 prot_Q6C0N3 -> L-threonine + phosphate in the cytoplasm. threonine synthase (No1), encoded by YALI0F23221g.
- ATP + pyridoxine + 2.2769e-06 prot_Q6CHH8 -> ADP + H+ + pyridoxine 5'-phosphate in the cytoplasm. pyridoxine kinase (No1), encoded by YALI0A08668g.

Subsystem: Vitamin B6 metabolism